One subsystem of Path2Models BMID000000141350, a genome-scale metabolic model of Serratia sp. AS12: 3 reactions and 5 genes.
The model assigns no subsystems; reactions are grouped by the KEGG pathway of their KEGG reaction, so a group may be only a fragment of its pathway. Arrows are two-way because the pipeline did not curate directions.

1. retinol:NAD+ oxidoreductase, EC 1.1.1.1, 1.1.1.105
   H(+) + NADH(2-) + retinal ⇌ all-trans-retinol + NAD(+)  (intracellular)
   Genes: SerAS12_1526 or SerAS12_2383 or MetaCyc_GH4I_1126_MONOMER

2. retinol: NADP+ oxidoreductase, EC 1.1.1.-, 1.1.1.105, 1.1.1.300
   H(+) + retinal + NADPH ⇌ all-trans-retinol + NADP(+)  (intracellular)
   Genes: SerAS12_1526 or SerAS12_2383

3. retinyl-palmitate palmitohydrolase, EC 3.1.1.-, 3.1.1.1, 3.1.1.13, 3.1.1.21, 3.1.1.3, 3.1.1.64
   H2O + all-trans-retinyl palmitate ⇌ H(+) + palmitate + all-trans-retinol  (intracellular)
   Genes: MetaCyc_GH4I_3780_MONOMER or MetaCyc_GH4I_4824_MONOMER

Subsystem: Retinol metabolism